Protein biosynthesis > ribosome biogenesis > large ribosomal subunit (LSU) > LSU processome > 60S ribosomal subunit cytoplasmic maturation > ribosome assembly GTPase (LSG1)
Hordeum vulgare, MapMan bin assignment (PLAZA 5.0)

Identifier: 17.1.2.2.3.1
Parent bin: Protein biosynthesis > ribosome biogenesis > large ribosomal subunit (LSU) > LSU processome > 60S ribosomal subunit cytoplasmic maturation

Genes assigned to this bin (2):
- Horvu_MOREX_5H01G038000
- Horvu_MOREX_5H01G545700
